Pathway: One carbon pool by folate - Borrelia hermsii DAH
KEGG pathway bhr00670
Organism: Borrelia hermsii DAH (Prokaryotes > Bacteria > Spirochaetota > Borrelia)
Genes are placed on KEGG's reference pathway by orthology. The organism may not use every step.
Class: Metabolism > Metabolism of cofactors and vitamins

C1-unit interconversion, prokaryotes (module M00140, partly present):
1) Tetrahydrofolate <=> 5,10-Methylenetetrahydrofolate. 5,10-Methylenetetrahydrofolate + Glycine + H2O <=> Tetrahydrofolate + L-Serine (R00945, EC 2.1.2.1). Catalysed by glycine hydroxymethyltransferase: BH0601.
2) 5,10-Methylenetetrahydrofolate <=> 5,10-Methenyltetrahydrofolate. 5,10-Methylenetetrahydrofolate + NADP+ <=> 5,10-Methenyltetrahydrofolate + NADPH (R01220, EC 1.5.1.5). Catalysed by methylenetetrahydrofolate dehydrogenase (NADP+) / methenyltetrahydrofolate cyclohydrolase: BH0026.
3) 5,10-Methenyltetrahydrofolate <=> 10-Formyltetrahydrofolate. 5,10-Methenyltetrahydrofolate + H2O <=> 10-Formyltetrahydrofolate + H+ (R01655, EC 3.5.4.9). Catalysed by methylenetetrahydrofolate dehydrogenase (NADP+) / methenyltetrahydrofolate cyclohydrolase: BH0026.
4) 10-Formyltetrahydrofolate <=> Tetrahydrofolate. Reaction R00943. No gene is listed for this step.

Further reactions:
* 10-Formyltetrahydrofolate => Tetrahydrofolate. L-Methionyl-tRNA + 10-Formyltetrahydrofolate <=> Tetrahydrofolate + N-Formylmethionyl-tRNA (R03940, EC 2.1.2.9). Catalysed by methionyl-tRNA formyltransferase: BH0064.
